Organism: Sorghum bicolor
Source: MapMan bin assignment (PLAZA 5.0)

Genes assigned to this bin (2):
- LOC8083692 (probable ADP-ribosylation factor GTPase-activating protein AGD14)
- LOC8083775 (probable ADP-ribosylation factor GTPase-activating protein AGD14)

MapMan bin: Vesicle trafficking > post-Golgi trafficking > coat protein recruiting > ARF-GTPase activation > class IV ARF-GAP protein
Identifier: 22.3.2.3.4
Parent bin: Vesicle trafficking > post-Golgi trafficking > coat protein recruiting > ARF-GTPase activation
